Organism: Glycine max
Source: MapMan bin assignment (MapMan store resource 533)

Genes assigned to this bin (6):
glyma.09g275800, LOC100789061, LOC100791420, LOC100799533, LOC100807936, LOC100817248

MapMan bin: Multi-process regulation > Programmed Cell Death (PCD) system > regulatory protein (CAD1)
Identifier: 27.2.9
Parent bin: Multi-process regulation > Programmed Cell Death (PCD) system
